Organism: Mesorhizobium atlanticum. Proteins placed by automatic annotation (unreviewed entries).

Member: 4-hydroxybenzoate polyprenyltransferase (EC 2.5.1.39). Genes: ubiA (DPM35_03620, A0A330H0U9)
  all-trans-octaprenyl diphosphate + 4-hydroxybenzoate = 4-hydroxy-3-(all-trans-octaprenyl)benzoate + diphosphate [RHEA:27782]
Member: 2-methoxy-6-polyprenyl-1,4-benzoquinol methylase (EC 2.1.1.201); demethylmenaquinone methyltransferase (EC 2.1.1.163). Genes: ubiE (DPM35_06265, A0A330GX10)
  a 2-methoxy-6-(all-trans-polyprenyl)benzene-1,4-diol + S-adenosyl-L-methionine = a 5-methoxy-2-methyl-3-(all-trans-polyprenyl)benzene-1,4-diol + S-adenosyl-L-homocysteine + H(+) [RHEA:28286]
  a 2-demethylmenaquinol + S-adenosyl-L-methionine = a menaquinol + S-adenosyl-L-homocysteine + H(+) [RHEA:42640]
Member: 3-demethylubiquinol 3-O-methyltransferase (EC 2.1.1.64); 2-polyprenyl-6-hydroxyphenol methylase (EC 2.1.1.222). Genes: ubiG (DPM35_31475, A0A330GEV4)
  a 3-demethylubiquinol + S-adenosyl-L-methionine = a ubiquinol + S-adenosyl-L-homocysteine + H(+) [RHEA:44380]
  a 3-(all-trans-polyprenyl)benzene-1,2-diol + S-adenosyl-L-methionine = a 2-methoxy-6-(all-trans-polyprenyl)phenol + S-adenosyl-L-homocysteine + H(+) [RHEA:31411]
Other members. Genes: DPM35_18190 (A0A330GTR1), DPM35_26330 (A0A330GU53), DPM35_21335 (A0A330GXL8), ubiB (DPM35_06270, A0A330GZ23)

Pathway: ubiquinone biosynthesis (cofactor biosynthesis) in Mesorhizobium atlanticum.
